DTDP-L-rhamnose biosynthesis in Brevibacillus nitrificans

Class: Carbohydrate biosynthesis. Proteins placed by automatic annotation (unreviewed entries).

Other members. Genes: EDM59_23675 (A0A3M8CXD2)
